Organism: Flavobacterium flevense. Proteins placed by automatic annotation (unreviewed entries).

Sub-pathway: dUMP from dCTP (dUTP route)
Step 2 of 2: dUTP diphosphatase (EC 3.6.1.23). Genes: dut (FFL01_02150, A0A4Y4AR41)
  dUTP + H2O = dUMP + diphosphate + H(+) [RHEA:10248]

Pathway: dUMP biosynthesis (pyrimidine metabolism) in Flavobacterium flevense.
